L-histidine biosynthesis in Aurantiacibacter gangjinensis

Class: Amino-acid biosynthesis. Proteins placed by automatic annotation (unreviewed entries).

Sub-pathway: L-histidine from 5-phospho-alpha-D-ribose 1-diphosphate
Step 1 of 9: ATP phosphoribosyltransferase (EC 2.4.2.17). Genes: hisG (AAW01_04845, A0A0G9MRD9)
  1-(5-phospho-beta-D-ribosyl)-ATP + diphosphate = 5-phospho-alpha-D-ribose 1-diphosphate + ATP [RHEA:18473]
Step 2 of 9: phosphoribosyl-ATP diphosphatase (EC 3.6.1.31). Genes: hisE (AAW01_10950, A0A0G9MMV3)
  1-(5-phospho-beta-D-ribosyl)-ATP + H2O = 1-(5-phospho-beta-D-ribosyl)-5'-AMP + diphosphate + H(+) [RHEA:22828]
Step 3 of 9: phosphoribosyl-AMP cyclohydrolase (EC 3.5.4.19); phosphoribosyl-ATP diphosphatase (EC 3.6.1.31). Genes: hisI (AAW01_02385, A0A0G9MU64)
  1-(5-phospho-beta-D-ribosyl)-5'-AMP + H2O = 1-(5-phospho-beta-D-ribosyl)-5-[(5-phospho-beta-D-ribosylamino)methylideneamino]imidazole-4-carboxamide [RHEA:20049]
  1-(5-phospho-beta-D-ribosyl)-ATP + H2O = 1-(5-phospho-beta-D-ribosyl)-5'-AMP + diphosphate + H(+) [RHEA:22828]
Step 4 of 9: 1-(5-phosphoribosyl)-5-[(5-phosphoribosylamino)methylideneamino]imidazole-4-carboxamide isomerase (EC 5.3.1.16). Genes: hisA (AAW01_10940, A0A0G9MNJ2)
  1-(5-phospho-beta-D-ribosyl)-5-[(5-phospho-beta-D-ribosylamino)methylideneamino]imidazole-4-carboxamide = 5-[(5-phospho-1-deoxy-D-ribulos-1-ylimino)methylamino]-1-(5-phospho-beta-D-ribosyl)imidazole-4-carboxamide [RHEA:15469]
Step 5 of 9: imidazole glycerol-phosphate synthase (EC 4.3.2.10). Genes: hisF (AAW01_10945, A0A0G9MNK0)
  5-[(5-phospho-1-deoxy-D-ribulos-1-ylimino)methylamino]-1-(5-phospho-beta-D-ribosyl)imidazole-4-carboxamide + L-glutamine = D-erythro-1-(imidazol-4-yl)glycerol 3-phosphate + 5-amino-1-(5-phospho-beta-D-ribosyl)imidazole-4-carboxamide + L-glutamate + H(+) [RHEA:24793]
Step 5 of 9: imidazole glycerol-phosphate synthase (EC 4.3.2.10); glutaminase (EC 3.5.1.2). Genes: hisH (AAW01_10935, A0A0G9MRJ9)
  5-[(5-phospho-1-deoxy-D-ribulos-1-ylimino)methylamino]-1-(5-phospho-beta-D-ribosyl)imidazole-4-carboxamide + L-glutamine = D-erythro-1-(imidazol-4-yl)glycerol 3-phosphate + 5-amino-1-(5-phospho-beta-D-ribosyl)imidazole-4-carboxamide + L-glutamate + H(+) [RHEA:24793]
  L-glutamine + H2O = L-glutamate + NH4(+) [RHEA:15889]
Step 6 of 9: imidazoleglycerol-phosphate dehydratase (EC 4.2.1.19). Genes: hisB (AAW01_10930, A0A0G9MMM7)
  D-erythro-1-(imidazol-4-yl)glycerol 3-phosphate = 3-(imidazol-4-yl)-2-oxopropyl phosphate + H2O [RHEA:11040]
Step 7 of 9: histidinol-phosphate transaminase (EC 2.6.1.9). Genes: hisC (AAW01_09745, A0A0G9MM60)
  L-histidinol phosphate + 2-oxoglutarate = 3-(imidazol-4-yl)-2-oxopropyl phosphate + L-glutamate [RHEA:23744]
Step 9 of 9: histidinol dehydrogenase (EC 1.1.1.23). Genes: hisD (AAW01_04850, A0A0G9MRB6)
  L-histidinol + 2 NAD(+) + H2O = L-histidine + 2 NADH + 3 H(+) [RHEA:20641]
